Gpr141
Organism: Mus musculus (translated from human by orthology)
Identifier: Q7TQP0
Protein name: Probable G protein-coupled receptor 141

Regulation collected from pathway and interaction resources:
1. E2f4 (Transcription factor E2F4) regulates transcription of Gpr141 [HTRIdb; PMID 17531812]